A KEGG organism pathway
Organism: Virgibacillus pantothenticus (Prokaryotes > Bacteria > Bacilli > Virgibacillus)
Genes are placed on KEGG's reference pathway by orthology. The organism may not use every step.

## Interactions and regulation (reference wiring, genes placed by orthology)
- bla inhibits beta-Lactam antibiotics.
- beta-Lactam antibiotics inhibits KBP50_08795 [mrcA], KBP50_06040 [pbp1b], KBP50_04915 [pbp2A], the complex of KBP50_19650 [acrB] + KBP50_19655 [acrA] and KBP50_16310 [abcA].
- beta-Lactam antibiotics indirectly activates KBP50_13365 [oppF].
- beta-Lactam antibiotics activates KBP50_21440 [blaR1].
- KBP50_21440 [blaR1] inhibits blaI.
- blaI represses expression of bla.
- KBP50_13365 [oppF] indirectly activates nagZ.
- nagZ indirectly inhibits blaI.

## Genes
- nagZ (KBP50_12390): beta-N-acetylhexosaminidase [K01207; EC 3.2.1.52]
- KBP50_13365: ABC transporter ATP-binding protein [K10823]
- KBP50_21440: BlaR1 family beta-lactam sensor/signal transducer [K02172]
- blaI (KBP50_21435): penicillinase repressor BlaI [K02171]
- bla (KBP50_18920): class A beta-lactamase [K17836; EC 3.5.2.6]
- KBP50_19655: efflux RND transporter periplasmic adaptor subunit [K03585]
- KBP50_19650: efflux RND transporter permease subunit [K18138]
- KBP50_16310: ABC transporter ATP-binding protein [K18104; EC 7.6.2.2]
- KBP50_08795: PBP1A family penicillin-binding protein [K05366; EC 2.4.99.28, 3.4.16.4]
- KBP50_06040: penicillin-binding protein [K03693]
- KBP50_04915: penicillin-binding protein [K12555; EC 2.4.99.28, 3.4.16.4]

Name of this pathway: beta-Lactam resistance - Virgibacillus pantothenticus
KEGG pathway vpt01501
Class: Human Diseases > Drug resistance: antimicrobial

The beta-lactam antibiotics are the most widely used group of antibiotics, which exert their effect by interfering with the structural crosslinking of peptidoglycans in bacterial cell walls. Over the past decades, a rapid increase in the number of beta-lactam-resistant clinical isolates is observed. Bacterial resistance to beta-lactam antibiotics can be achieved by any of the following strategies: producing inactivating enzymes called beta-lactamases, altering the beta-lactam targets of penicillin-binding proteins (PBPs), reducing transport of beta-lactams into the periplasmic space via changes in porins, and using the mechanisms for exclusion of beta-lactams by way of efflux pumps. Resistance may result from intrinsic properties of organisms, through gene mutations, and through plasmid- and transposon-specified genes.

## Modules complete in this genome
- beta-Lactam resistance, Bla system (M00627)
